Protein homeostasis > ubiquitin-proteasome system > membrane-associated protein degradation > ER-associated protein degradation (ERAD) > substrate extraction > membrane protein retrotranslocase (DFM1)
Citrus clementina, MapMan bin assignment (PLAZA 5.0)

Identifier: 19.2.4.2.2.2
Parent bin: Protein homeostasis > ubiquitin-proteasome system > membrane-associated protein degradation > ER-associated protein degradation (ERAD) > substrate extraction

Genes assigned to this bin (4):
LOC18056173, Ciclev10010701m.g, LOC18031864, LOC18052383
